A KEGG organism pathway
Organism: Desulfoglaeba alkanexedens (Prokaryotes > Bacteria > Thermodesulfobacteriota > Desulfoglaeba)
Genes are placed on KEGG's reference pathway by orthology. The organism may not use every step.

Reaction sequence 1:
(1) Pyruvate => (S)-2-Acetolactate. (S)-2-Acetolactate + CO2 <=> 2 Pyruvate (R00226, EC 2.2.1.6). Catalysed by acetolactate synthase I/II/III large subunit: ilvB (FDQ92_02920); acetolactate synthase I/III small subunit: ilvN (FDQ92_02915).
(2) (S)-2-Acetolactate <=> 3-Hydroxy-3-methyl-2-oxobutanoic acid (R05071, EC 1.1.1.86). Catalysed by ketol-acid reductoisomerase: ilvC (FDQ92_02910).
(3) 3-Hydroxy-3-methyl-2-oxobutanoic acid <=> (R)-2,3-Dihydroxy-3-methylbutanoate. (R)-2,3-Dihydroxy-3-methylbutanoate + NADP+ <=> 3-Hydroxy-3-methyl-2-oxobutanoic acid + NADPH + H+ (R04440, EC 1.1.1.86). Catalysed by ketol-acid reductoisomerase: ilvC.
Alternative to steps 2-3: (S)-2-Acetolactate => (R)-2,3-Dihydroxy-3-methylbutanoate. (R)-2,3-Dihydroxy-3-methylbutanoate + NADP+ <=> (S)-2-Acetolactate + NADPH + H+ (R04439, EC 1.1.1.86). Catalysed by ketol-acid reductoisomerase: ilvC.
(4) (R)-2,3-Dihydroxy-3-methylbutanoate => 3-Methyl-2-oxobutanoic acid. (R)-2,3-Dihydroxy-3-methylbutanoate <=> 3-Methyl-2-oxobutanoic acid + H2O (R04441, EC 4.2.1.9). Catalysed by dihydroxy-acid dehydratase: ilvD (FDQ92_03240).
(5) 3-Methyl-2-oxobutanoic acid => L-Valine. L-Valine + 2-Oxoglutarate <=> 3-Methyl-2-oxobutanoic acid + L-Glutamate (R01214, EC 2.6.1.42). Catalysed by branched-chain amino acid aminotransferase: FDQ92_09855, FDQ92_12185.
(6) New starting compound: 2-Oxobutanoate => (S)-2-Aceto-2-hydroxybutanoate. Pyruvate + 2-Oxobutanoate <=> (S)-2-Aceto-2-hydroxybutanoate + CO2 (R08648, EC 2.2.1.6). Catalysed by acetolactate synthase I/II/III large subunit: ilvB; acetolactate synthase I/III small subunit: ilvN.
(7) (S)-2-Aceto-2-hydroxybutanoate <=> (R)-3-Hydroxy-3-methyl-2-oxopentanoate (R05069, EC 1.1.1.86). Catalysed by ketol-acid reductoisomerase: ilvC.
(8) (R)-3-Hydroxy-3-methyl-2-oxopentanoate <=> (R)-2,3-Dihydroxy-3-methylpentanoate. (R)-2,3-Dihydroxy-3-methylpentanoate + NADP+ <=> (R)-3-Hydroxy-3-methyl-2-oxopentanoate + NADPH + H+ (R05068, EC 1.1.1.86). Catalysed by ketol-acid reductoisomerase: ilvC.
(9) (R)-2,3-Dihydroxy-3-methylpentanoate => (S)-3-Methyl-2-oxopentanoic acid. (R)-2,3-Dihydroxy-3-methylpentanoate <=> (S)-3-Methyl-2-oxopentanoic acid + H2O (R05070, EC 4.2.1.9). Catalysed by dihydroxy-acid dehydratase: ilvD.
(10) (S)-3-Methyl-2-oxopentanoic acid => L-Isoleucine. L-Isoleucine + 2-Oxoglutarate <=> (S)-3-Methyl-2-oxopentanoic acid + L-Glutamate (R02199, EC 2.6.1.42). Catalysed by branched-chain amino acid aminotransferase: FDQ92_09855, FDQ92_12185.

Reaction sequence 2:
(1) 3-Methyl-2-oxobutanoic acid + Acetyl-CoA => alpha-Isopropylmalate. alpha-Isopropylmalate + CoA <=> Acetyl-CoA + 3-Methyl-2-oxobutanoic acid + H2O (R01213, EC 2.3.3.13). Catalysed by 2-isopropylmalate synthase: FDQ92_02975, FDQ92_04290.
(2) alpha-Isopropylmalate <=> (2R,3S)-3-Isopropylmalate. alpha-Isopropylmalate <=> 2-Isopropylmaleate + H2O (R03968, EC 4.2.1.33). Catalysed by 3-isopropylmalate/(R)-2-methylmalate dehydratase large subunit: leuC (FDQ92_02895); 3-isopropylmalate/(R)-2-methylmalate dehydratase small subunit: leuD (FDQ92_02890). Then: (2R,3S)-3-Isopropylmalate <=> 2-Isopropylmaleate + H2O (R04001, EC 4.2.1.33). Catalysed by 3-isopropylmalate/(R)-2-methylmalate dehydratase large subunit: leuC; 3-isopropylmalate/(R)-2-methylmalate dehydratase small subunit: leuD.
(3) (2R,3S)-3-Isopropylmalate => 4-Methyl-2-oxopentanoate. (2R,3S)-3-Isopropylmalate + NAD+ <=> (2S)-2-Isopropyl-3-oxosuccinate + NADH + H+ (R04426, EC 1.1.1.85). Catalysed by 3-isopropylmalate dehydrogenase: FDQ92_02885. Then: 4-Methyl-2-oxopentanoate + CO2 <=> (2S)-2-Isopropyl-3-oxosuccinate (R01652). Non-enzymatic.

Reaction sequence 3 (genes listed for only part of it):
(1) Pyruvate => (R)-2-Methylmalate. Reaction R07399. No gene is listed for this step.
(2) (R)-2-Methylmalate => 2-Methylmaleate. (R)-2-Methylmalate <=> 2-Methylmaleate + H2O (R03896, EC 4.2.1.35). Catalysed by 3-isopropylmalate/(R)-2-methylmalate dehydratase large subunit: leuC; 3-isopropylmalate/(R)-2-methylmalate dehydratase small subunit: leuD.
(3) 2-Methylmaleate => D-erythro-3-Methylmalate. 2-Methylmaleate + H2O <=> D-erythro-3-Methylmalate (R03898, EC 4.2.1.35). Catalysed by 3-isopropylmalate/(R)-2-methylmalate dehydratase large subunit: leuC; 3-isopropylmalate/(R)-2-methylmalate dehydratase small subunit: leuD.
(4) D-erythro-3-Methylmalate => 2-Oxobutanoate. 2-Oxobutanoate + CO2 + NADH + H+ <=> D-erythro-3-Methylmalate + NAD+ (R00994, EC 1.1.1.85). Catalysed by 3-isopropylmalate dehydrogenase: FDQ92_02885.

Further reactions:
L-Leucine <=> 4-Methyl-2-oxopentanoate. L-Leucine + 2-Oxoglutarate <=> 4-Methyl-2-oxopentanoate + L-Glutamate (R01090, EC 2.6.1.42). Catalysed by branched-chain amino acid aminotransferase: FDQ92_09855, FDQ92_12185.

This pathway is Valine, leucine and isoleucine biosynthesis - Desulfoglaeba alkanexedens.
KEGG pathway dax00290
Class: Metabolism > Amino acid metabolism

Modules complete in this genome:
Valine/isoleucine biosynthesis, pyruvate => valine / 2-oxobutanoate => isoleucine (M00019)
Leucine biosynthesis, 2-oxoisovalerate => 2-oxoisocaproate (M00432)
